# Cell cycle organisation > mitosis and meiosis > sister chromatid separation > cohesin establishment > cohesin cofactor (PDS5)

Organism: Tarenaya hassleriana
Source: MapMan bin assignment (PLAZA 5.0)

Genes assigned to this bin (6):
- THA.LOC104803856
- THA.LOC104806739
- THA.LOC104812429
- THA.LOC104812796
- THA.LOC104814994
- THA.LOC104822541

Identifier: 13.3.4.3.2
Parent bin: Cell cycle organisation > mitosis and meiosis > sister chromatid separation > cohesin establishment
